A KEGG organism pathway
Organism: Symphalangus syndactylus (siamang) (Eukaryotes > Animals > Mammals > Primates)
Derived from the reference map by orthology, which does not show that the pathway is active here.

## Interactions and regulation (reference wiring, genes placed by orthology)
- Key: -> activation, -| inhibition, => induced expression, =| repressed expression, --- binding, -+- dissociation, ..> indirect effect, -/- lost interaction, ... state change.
- HGS --- TSG101
- PPIA group (PPIA, 129460037 [PPIA], 129460498 [PPIA], 129460595 [PPIA], 129463535 [PPIA], 129464631 [PPIA], 129465798 [PPIA], 129466860 [PPIA], 129467874 [PPIA], 129468351 [PPIA], 129468955 [PPIA], 129478386 [PPIA], 129480255 [PPIA], 129491254 [PPIA], 134733624 [PPIA]) --- TNPO3
- TNPO3 --- CPSF6/CPSF7
- CPSF6/CPSF7 --- TNPO3
- TNPO3 --- PPIA group
- RAN/129458195 [RAN]/129473829 [RAN] --- XPO1/129461858 [XPO1]
- AFF4 --- CDK9; CCNT2/CCNT1; ELL2 group (ELL2, ELL, ELL3, 134733947 [ELL]); MLLT1/MLLT3
- CDK9 phosphorylates NELFA/NELFB/NELFCD and SUPT4H1/SUPT5H

## Genes
- FURIN (129482056): (RefSeq) furin isoform X2 [K01349; EC 3.4.21.75]
- CDK9 (129478857): cyclin-dependent kinase 9 [K02211; EC 2.7.11.22, 2.7.11.23]
- 129460037: peptidyl-prolyl cis-trans isomerase A (cyclophilin A) [K03767; EC 5.2.1.8]
- 129460498: peptidyl-prolyl cis-trans isomerase A (cyclophilin A) [K03767; EC 5.2.1.8]
- 129460595: peptidyl-prolyl cis-trans isomerase A (cyclophilin A) [K03767; EC 5.2.1.8]
- 129463535: peptidyl-prolyl cis-trans isomerase A (cyclophilin A) [K03767; EC 5.2.1.8]
- 129464631: peptidyl-prolyl cis-trans isomerase A (cyclophilin A) [K03767; EC 5.2.1.8]
- 129465798: peptidyl-prolyl cis-trans isomerase A (cyclophilin A) [K03767; EC 5.2.1.8]
- 129466860: peptidyl-prolyl cis-trans isomerase A (cyclophilin A) [K03767; EC 5.2.1.8]
- 129467874: peptidyl-prolyl cis-trans isomerase A (cyclophilin A) [K03767; EC 5.2.1.8]
- 129468351: peptidyl-prolyl cis-trans isomerase A (cyclophilin A) [K03767; EC 5.2.1.8]
- 129468955: peptidyl-prolyl cis-trans isomerase A (cyclophilin A) [K03767; EC 5.2.1.8]
- 129478386: peptidyl-prolyl cis-trans isomerase A (cyclophilin A) [K03767; EC 5.2.1.8]
- 129480255: peptidyl-prolyl cis-trans isomerase A (cyclophilin A) [K03767; EC 5.2.1.8]
- PPIA (129489954): peptidyl-prolyl cis-trans isomerase A (cyclophilin A) [K03767; EC 5.2.1.8]
- 129491254: peptidyl-prolyl cis-trans isomerase A (cyclophilin A) [K03767; EC 5.2.1.8]
- 134733624: peptidyl-prolyl cis-trans isomerase A (cyclophilin A) [K03767; EC 5.2.1.8]
- CCR5 (129483072): C-C chemokine receptor type 5 [K04180]
- CXCR4 (129472372): C-X-C chemokine receptor type 4 [K04189]
- CREBBP (129462673): E1A/CREB-binding protein [K04498; EC 2.3.1.48]
- EP300 (129467881): E1A/CREB-binding protein [K04498; EC 2.3.1.48]
- KAT2A (129469971): histone acetyltransferase [K06062; EC 2.3.1.48]
- 129474889: histone acetyltransferase [K06062; EC 2.3.1.48]
- KAT2B (129486384): histone acetyltransferase [K06062; EC 2.3.1.48]
- CD4 (129481919): T-cell surface glycoprotein CD4 [K06454]
- BST2 (129460864): bone marrow stromal cell antigen 2 [K06731]
- 129458195: GTP-binding nuclear protein Ran [K07936]
- RAN (129459643): GTP-binding nuclear protein Ran [K07936]
- 129473829: GTP-binding nuclear protein Ran [K07936]
- PIN1 (129460570): peptidyl-prolyl cis-trans isomerase NIMA-interacting 1 [K09578; EC 5.2.1.8]
- MAP1S (129460842): microtubule-associated protein 1 [K10429]
- MAP1B (129468356): microtubule-associated protein 1 [K10429]
- MAP1A (129482713): microtubule-associated protein 1 [K10429]
- SMARCB1 (129467418): SWI/SNF-related matrix-associated actin-dependent regulator of chromatin subfamily B member 1 [K11648]
- 129462958: E3 SUMO-protein ligase RanBP2 [K12172; EC 2.3.2.-]
- 129463202: E3 SUMO-protein ligase RanBP2 [K12172; EC 2.3.2.-]
- HGS (129461991): (RefSeq) hepatocyte growth factor-regulated tyrosine kinase substrate isoform X1 [K12182]
- TSG101 (129484346): (RefSeq) tumor susceptibility gene 101 protein isoform X2 [K12183]
- CHMP4B (129474333): (RefSeq) charged multivesicular body protein 4B [K12194]
- 129487856: putative charged multivesicular body protein 4B-like protein CHMP4BP1 [K12194]
- CHMP4A (129489311): (RefSeq) charged multivesicular body protein 4A [K12194]
- CHMP6 (129462097): (RefSeq) charged multivesicular body protein 6 [K12195]
- VPS4B (129492152): (RefSeq) vacuolar protein sorting-associated protein 4B [K12196]
- VPS4A (129492564): (RefSeq) vacuolar protein sorting-associated protein 4A isoform X1 [K12196]
- PDCD6IP (129485037): (RefSeq) programmed cell death 6-interacting protein isoform X1 [K12200]
- 129461858: exportin-1 [K14290]
- XPO1 (129462372): exportin-1 [K14290]
- NUP153 (129473520): nuclear pore complex protein Nup153 [K14296]
- CPSF6 (129459326): cleavage and polyadenylation specificity factor subunit 6/7 [K14398]
- CPSF7 (129483499): cleavage and polyadenylation specificity factor subunit 6/7 [K14398]
- MX2 (129483010): interferon-induced GTP-binding protein Mx [K14754]
- MX1 (129483011): interferon-induced GTP-binding protein Mx [K14754]
- SUPT4H1 (129470610): transcription elongation factor SPT4 [K15171]
- SUPT5H (129465603): transcription elongation factor SPT5 [K15172]
- NELFA (129464805): negative elongation factor A [K15179]
- NELFB (129478627): negative elongation factor B [K15180]
- NELFCD (129474123): negative elongation factor C/D [K15181]
- ELL2 (129457827): RNA polymerase II elongation factor ELL [K15183]
- ELL (129459580): RNA polymerase II elongation factor ELL [K15183]
- ELL3 (129481720): RNA polymerase II elongation factor ELL [K15183]
- 134733947: RNA polymerase II elongation factor ELL [K15183]
- AFF4 (129493368): AF4/FMR2 family member 4 [K15185]
- MLLT1 (129460444): YEATS domain-containing protein 1/3 [K15187]
- MLLT3 (129490345): YEATS domain-containing protein 1/3 [K15187]
- CCNT2 (129472413): cyclin T [K15188]
- CCNT1 (129491145): cyclin T [K15188]
- TNPO3 (129484985): transportin-3 [K15436]
- BICD2 (129479200): (RefSeq) protein bicaudal D homolog 2 isoform X2 [K18739]
- BICD1 (129483150): (RefSeq) protein bicaudal D homolog 1 isoform X1 [K18739]
- APOBEC3H (129467569): C->U-editing enzyme APOBEC3 [K18750; EC 3.5.4.-]
- 129468125: C->U-editing enzyme APOBEC3 [K18750; EC 3.5.4.-]
- APOBEC3D (129468126): C->U-editing enzyme APOBEC3 [K18750; EC 3.5.4.-]
- APOBEC3A (129468129): C->U-editing enzyme APOBEC3 [K18750; EC 3.5.4.-]
- 129468230: C->U-editing enzyme APOBEC3 [K18750; EC 3.5.4.-]
- 129468233: C->U-editing enzyme APOBEC3 [K18750; EC 3.5.4.-]
- SAMHD1 (129474168): deoxynucleoside triphosphate triphosphohydrolase SAMHD1 [K22544; EC 3.1.5.-]
- PSIP1 (129490378): PC4 and SFRS1-interacting protein [K25057]
- 129490775: PC4 and SFRS1-interacting protein [K25057]
- SERINC5 (129492903): (RefSeq) serine incorporator 5 isoform X1 [K25655]
- SERINC3 (129474745): (RefSeq) serine incorporator 3 [K25661]
- FEZ1 (129479834): (RefSeq) fasciculation and elongation protein zeta-1 isoform X1 [K25663]
- MDFIC (129485416): MyoD family inhibitor domain-containing protein [K27688]

Name of this pathway: Viral life cycle - HIV-1 - Symphalangus syndactylus (siamang)
KEGG pathway ssyn03250
Class: Genetic Information Processing > Information processing in viruses
